L-kynurenine degradation in Tenacibaculum singaporense

Class: Amino-acid degradation. Proteins placed by automatic annotation (unreviewed entries).

Sub-pathway: L-alanine and anthranilate from L-kynurenine
Step 1 of 1: kynureninase (EC 3.7.1.3). Genes: kynU (D6T69_12475, A0A3S8R935)
  L-kynurenine + H2O = anthranilate + L-alanine + H(+) [RHEA:16813]
  3-hydroxy-L-kynurenine + H2O = 3-hydroxyanthranilate + L-alanine + H(+) [RHEA:25143]
